Peptidoglycan biosynthesis in Allobranchiibius huperziae

Class: Cell wall biogenesis. Proteins placed by automatic annotation (unreviewed entries).

Member: D-alanine--D-alanine ligase (EC 6.3.2.4). Genes: ddl (HNR15_001006, A0A853DDG8)
  2 D-alanine + ATP = D-alanyl-D-alanine + ADP + phosphate + H(+) [RHEA:11224]
Member: UDP-N-acetylmuramate dehydrogenase (EC 1.3.1.98). Genes: murB (HNR15_002721, A0A853DG39)
  UDP-N-acetyl-alpha-D-muramate + NADP(+) = UDP-N-acetyl-3-O-(1-carboxyvinyl)-alpha-D-glucosamine + NADPH + H(+) [RHEA:12248]
Member: glutamate racemase (EC 5.1.1.3). Genes: murI (HNR15_002275, A0A853DD55)
  L-glutamate = D-glutamate [RHEA:12813]
Member: UDP-N-acetylmuramoyl-L-alanine--D-glutamate ligase (EC 6.3.2.9). Genes: murD (HNR15_002076, A0A853DGF4)
  UDP-N-acetyl-alpha-D-muramoyl-L-alanine + D-glutamate + ATP = UDP-N-acetyl-alpha-D-muramoyl-L-alanyl-D-glutamate + ADP + phosphate + H(+) [RHEA:16429]
Member: UDP-N-acetylmuramate--L-alanine ligase (EC 6.3.2.8). Genes: murC (HNR15_002073, A0A853DK77)
  UDP-N-acetyl-alpha-D-muramate + L-alanine + ATP = UDP-N-acetyl-alpha-D-muramoyl-L-alanine + ADP + phosphate + H(+) [RHEA:23372]
Member: UDP-N-acetylmuramoyl-tripeptide--D-alanyl-D-alanine ligase (EC 6.3.2.10). Genes: murF (HNR15_002078, A0A853DLV8)
  D-alanyl-D-alanine + UDP-N-acetyl-alpha-D-muramoyl-L-alanyl-gamma-D-glutamyl-meso-2,6-diaminopimelate + ATP = UDP-N-acetyl-alpha-D-muramoyl-L-alanyl-gamma-D-glutamyl-meso-2,6-diaminopimeloyl-D-alanyl-D-alanine + ADP + phosphate + H(+) [RHEA:28374]
Member: phospho-N-acetylmuramoyl-pentapeptide-transferase (EC 2.7.8.13). Genes: mraY (HNR15_001645, A0A853DBK0), mraY (HNR15_002077, A0A853DJC6)
  UDP-N-acetyl-alpha-D-muramoyl-L-alanyl-gamma-D-glutamyl-meso-2,6-diaminopimeloyl-D-alanyl-D-alanine + di-trans,octa-cis-undecaprenyl phosphate = di-trans,octa-cis-undecaprenyl diphospho-N-acetyl-alpha-D-muramoyl-L-alanyl-D-glutamyl-meso-2,6-diaminopimeloyl-D-alanyl-D-alanine + UMP [RHEA:28386]
Member: undecaprenyldiphospho-muramoylpentapeptide beta-N-acetylglucosaminyltransferase (EC 2.4.1.227). Genes: murG (HNR15_002074, A0A853DK36)
  di-trans,octa-cis-undecaprenyl diphospho-N-acetyl-alpha-D-muramoyl-L-alanyl-D-glutamyl-meso-2,6-diaminopimeloyl-D-alanyl-D-alanine + UDP-N-acetyl-alpha-D-glucosamine = di-trans,octa-cis-undecaprenyl diphospho-[N-acetyl-alpha-D-glucosaminyl-(1->4)]-N-acetyl-alpha-D-muramoyl-L-alanyl-D-glutamyl-meso-2,6-diaminopimeloyl-D-alanyl-D-alanine + UDP + H(+) [RHEA:31227]
Member: lipid II isoglutaminyl synthase (glutamine-hydrolyzing) (EC 6.3.5.13); glutaminase (EC 3.5.1.2). Genes: gatD (HNR15_002359, A0A853DCV8)
  beta-D-GlcNAc-(1->4)-Mur2Ac(oyl-L-Ala-gamma-D-Glu-L-Lys-D-Ala-D-Ala)-di-trans,octa-cis-undecaprenyl diphosphate + L-glutamine + ATP + H2O = beta-D-GlcNAc-(1->4)-Mur2Ac(oyl-L-Ala-D-isoglutaminyl-L-Lys-D-Ala-D-Ala)-di-trans,octa-cis-undecaprenyl diphosphate + L-glutamate + ADP + phosphate + H(+) [RHEA:57928]
  L-glutamine + H2O = L-glutamate + NH4(+) [RHEA:15889]
Member: lipid II isoglutaminyl synthase (glutamine-hydrolyzing) (EC 6.3.5.13). Genes: murT (HNR15_002358, A0A853DMP8)
  beta-D-GlcNAc-(1->4)-Mur2Ac(oyl-L-Ala-gamma-D-Glu-L-Lys-D-Ala-D-Ala)-di-trans,octa-cis-undecaprenyl diphosphate + L-glutamine + ATP + H2O = beta-D-GlcNAc-(1->4)-Mur2Ac(oyl-L-Ala-D-isoglutaminyl-L-Lys-D-Ala-D-Ala)-di-trans,octa-cis-undecaprenyl diphosphate + L-glutamate + ADP + phosphate + H(+) [RHEA:57928]
  beta-D-GlcNAc-(1->4)-Mur2Ac(oyl-L-Ala-gamma-D-Glu-L-Lys-D-Ala-D-Ala)-di-trans,octa-cis-undecaprenyl diphosphate + ATP = beta-D-GlcNAc-(1->4)-Mur2Ac(oyl-L-Ala-gamma-D-O-P-Glu-L-Lys-D-Ala-D-Ala)-di-trans,octa-cis-undecaprenyl diphosphate + ADP [RHEA:59488]
  beta-D-GlcNAc-(1->4)-Mur2Ac(oyl-L-Ala-gamma-D-O-P-Glu-L-Lys-D-Ala-D-Ala)-di-trans,octa-cis-undecaprenyl diphosphate + NH4(+) = beta-D-GlcNAc-(1->4)-Mur2Ac(oyl-L-Ala-D-isoglutaminyl-L-Lys-D-Ala-D-Ala)-di-trans,octa-cis-undecaprenyl diphosphate + phosphate + H(+) [RHEA:57932]
Other members. Genes: HNR15_000069 (A0A853D6U5), HNR15_000184 (A0A853DE60), murE (HNR15_000093, A0A853DEM0)
